Biotin metabolism - Mycolicibacterium doricum
KEGG pathway mdr00780
Organism: Mycolicibacterium doricum (Prokaryotes > Bacteria > Actinomycetota > Mycolicibacterium)
Genes are placed on KEGG's reference pathway by orthology. The organism may not use every step.
Class: Metabolism > Metabolism of cofactors and vitamins

Biotin (vitamin H or vitamin B7) is the essential cofactor of biotin-dependent carboxylases, such as pyruvate carboxylase and acetyl-CoA carboxylase. Mammals cannot synthesize biotin, while in bacteria, fungi, and plants it is synthesized from pimelate thioester through different pathways. In E. coli and many organisms, pimelate thioester is derived from malonyl-ACP. The pathway starts with the methylation to malonyl-ACP methyl ester, followed by the fatty acid chain elongation cycle to form pimeloyl-ACP methyl ester, which is then demethylated to form pimeloyl-ACP. Pimeloyl-ACP is converted to biotin through the final four steps in the biotin bicyclic ring assembly, which are conserved among biotin-producing organisms. In B. subtilis, biotin is derived from pimeloyl-ACP formed by oxidative cleavage of long-chain acyl-ACPs. Some bacteria synthesize biotin from pimeloyl-CoA derived from pimelate. Biotin is covalently attached to biotin-dependent carboxylase by biotin protein ligase, also known as holocarboxylase synthase in mammals, to form an active holocarboxylase. After degradation of the biotinylated carboxylase into biocytin, it is further degraded by biotinidase to release free biotin, which is recycled in holocarboxylase synthesis. Biotin is catabolized by beta-oxidation of the valeric acid side chain or oxidation of sulfur in the heterocyclic ring.

Biotin biosynthesis, pimeloyl-ACP/CoA => biotin (module M00123, complete in this genome)
(1) Pimeloyl-[acyl-carrier protein] => 8-Amino-7-oxononanoate. Pimeloyl-[acyl-carrier protein] + L-Alanine <=> 8-Amino-7-oxononanoate + Acyl-carrier protein + CO2 (R10124, EC 2.3.1.47). Catalysed by 8-amino-7-oxononanoate synthase: bioF (MDOR_22590).
(2) New starting compound: Pimeloyl-CoA => 8-Amino-7-oxononanoate. Pimeloyl-CoA + L-Alanine <=> 8-Amino-7-oxononanoate + CoA + CO2 (R03210, EC 2.3.1.47). Catalysed by 8-amino-7-oxononanoate synthase: bioF.
(3) 8-Amino-7-oxononanoate => 7,8-Diaminononanoate. S-Adenosyl-L-methionine + 8-Amino-7-oxononanoate <=> S-Adenosyl-4-methylthio-2-oxobutanoate + 7,8-Diaminononanoate (R03231, EC 2.6.1.62). Catalysed by adenosylmethionine---8-amino-7-oxononanoate aminotransferase: bioA (MDOR_22600).
(4) 7,8-Diaminononanoate => Dethiobiotin. ATP + 7,8-Diaminononanoate + CO2 <=> ADP + Orthophosphate + Dethiobiotin (R03182, EC 6.3.3.3). Catalysed by dethiobiotin synthetase: bioD (MDOR_22580).
(5) Dethiobiotin => Biotin. Dethiobiotin + Sulfur donor + 2 S-Adenosyl-L-methionine + 2 e- + 2 H+ <=> Biotin + 2 L-Methionine + 2 5'-Deoxyadenosine (R01078, EC 2.8.1.6). Catalysed by biotin synthase: bioB (MDOR_22540).

Further reactions
  3-Ketoglutaryl-[acp] methyl ester => 3-Hydroxyglutaryl-[acp] methyl ester. 3-Ketoglutaryl-[acp] methyl ester + NADPH + H+ <=> 3-Hydroxyglutaryl-[acp] methyl ester + NADP+ (R10116, EC 1.1.1.100). Catalysed by 3-oxoacyl-[acyl-carrier protein] reductase: fabG_1 (MDOR_00870), fabG_2 (MDOR_12080).
  3-Ketopimeloyl-[acp] methyl ester => 3-Hydroxypimeloyl-[acp] methyl ester. 3-Ketopimeloyl-[acp] methyl ester + NADPH + H+ <=> 3-Hydroxypimeloyl-[acp] methyl ester + NADP+ (R10120, EC 1.1.1.100). Catalysed by 3-oxoacyl-[acyl-carrier protein] reductase: fabG_1, fabG_2.
  8-Amino-7-(carboxyamino)nonanoate => Dethiobiotin. 8-Amino-7-(carboxyamino)nonanoate + ATP <=> Dethiobiotin + ADP + Orthophosphate (R12934, EC 6.3.3.3). Catalysed by dethiobiotin synthetase: bioD.
  Biotin => Biotinyl-5'-AMP. ATP + Biotin <=> Diphosphate + Biotinyl-5'-AMP (R01074, EC 6.3.4.15). Catalysed by BirA family transcriptional regulator, biotin operon repressor / biotin---[acetyl-CoA-carboxylase] ligase: MDOR_08990.
  Biotinyl-5'-AMP => Holo-[carboxylase]. Biotinyl-5'-AMP + Apo-[carboxylase] <=> AMP + Holo-[carboxylase] (R05145, EC 6.3.4.15). Catalysed by BirA family transcriptional regulator, biotin operon repressor / biotin---[acetyl-CoA-carboxylase] ligase: MDOR_08990.

Compounds on the reference map, across all species
L-Lysine; Urea; Biotin; 7,8-Diaminononanoate; Pimeloyl-CoA; 8-Amino-7-oxononanoate; Malonyl-[acyl-carrier protein]; Biotinyl-CoA; Dethiobiotin; Pimelate; Biocytin; Biotinyl-5'-AMP; Holo-[carboxylase]; Malonyl-[acp] methyl ester; Pimeloyl-[acyl-carrier protein]; Pimeloyl-[acyl-carrier protein] methyl ester; 3-Ketoglutaryl-[acp] methyl ester; 3-Hydroxyglutaryl-[acp] methyl ester; Enoylglutaryl-[acp] methyl ester; Glutaryl-[acp] methyl ester; 3-Ketopimeloyl-[acp] methyl ester; 3-Hydroxypimeloyl-[acp] methyl ester; Enoylpimeloyl-[acp] methyl ester; Bisnorbiotin; Tetranorbiotin; Biotin sulfoxide; Biotin sulfone; Long-chain acyl-[acyl-carrier protein]; 8-Amino-7-(carboxyamino)nonanoate

Modules complete in this genome
  Biotin biosynthesis, pimeloyl-ACP/CoA => biotin (M00123)

Related pathways
  Fatty acid biosynthesis; Lysine degradation
